Malonyl-CoA biosynthesis in Pararhodobacter marinus

Class: Lipid metabolism. Proteins placed by automatic annotation (unreviewed entries).

Sub-pathway: malonyl-CoA from acetyl-CoA
Step 1 of 1: biotin carboxylase (EC 6.3.4.14). Genes: accC (C4N9_05755, A0A2U2CEE3)
  N(6)-biotinyl-L-lysyl-[protein] + hydrogencarbonate + ATP = N(6)-carboxybiotinyl-L-lysyl-[protein] + ADP + phosphate + H(+) [RHEA:13501]
Step 1 of 1: acetyl-CoA carboxytransferase (EC 2.1.3.15). Genes: accA (C4N9_13925, A0A2U2C7X2), accD (C4N9_02330, A0A2U2CIY7)
  N(6)-carboxybiotinyl-L-lysyl-[protein] + acetyl-CoA = N(6)-biotinyl-L-lysyl-[protein] + malonyl-CoA [RHEA:54728]
